GMP biosynthesis in Carboxydocella thermautotrophica

Class: Purine metabolism. Proteins placed by automatic annotation (unreviewed entries).

Sub-pathway: GMP from XMP (L-Gln route)
Step 1 of 1: GMP synthase (glutamine-hydrolyzing) (EC 6.3.5.2). Genes: guaA (CFE_0137, A0A2R4MWW5)
  XMP + L-glutamine + ATP + H2O = GMP + L-glutamate + AMP + diphosphate + 2 H(+) [RHEA:11680]
